Peptidyl-diphthamide biosynthesis in Nasonia vitripennis

Class: Protein modification. Proteins placed by automatic annotation (unreviewed entries).

Member: diphthine--ammonia ligase (EC 6.3.1.14). Genes: 100116698 (A0A7M7HJC8)
  diphthine-[translation elongation factor 2] + NH4(+) + ATP = diphthamide-[translation elongation factor 2] + AMP + diphosphate + H(+) [RHEA:19753]
Member: 2-(3-amino-3-carboxypropyl)histidine synthase (EC 2.5.1.108). Genes: 100124031 (A0A7M7LMU4)
  L-histidyl-[translation elongation factor 2] + S-adenosyl-L-methionine = 2-[(3S)-amino-3-carboxypropyl]-L-histidyl-[translation elongation factor 2] + S-methyl-5'-thioadenosine + H(+) [RHEA:36783]
Member: diphthine methyl ester synthase (EC 2.1.1.314). Genes: 100120480 (A0A7M7M255)
  2-[(3S)-amino-3-carboxypropyl]-L-histidyl-[translation elongation factor 2] + 4 S-adenosyl-L-methionine = diphthine methyl ester-[translation elongation factor 2] + 4 S-adenosyl-L-homocysteine + 3 H(+) [RHEA:42652]
Other members. Genes: LOC100121517 (A0A7M7H155)
